mevalonate pathway I (eukaryotes and bacteria)

Organism: Saccharomyces cerevisiae S288C
Source: YeastCyc 27.5
This pathway was predicted computationally in this organism.

Identifier: PWY-922
Synonyms: isoprenoid pathway; MVA pathway; isopentenyl diphosphate biosynthesis; dimethylallyl diphosphate biosynthesis
Pathway class: Mevalonate Pathways
Part of: superpathway of ergosterol biosynthesis I; superpathway of geranylgeranyldiphosphate biosynthesis I (via mevalonate)
Linked pathways: isopentenyl diphosphate -> geranyl diphosphate biosynthesis; acetyl-CoA -> pyruvate decarboxylation to acetyl CoA; dimethylallyl diphosphate -> trans, trans-farnesyl diphosphate biosynthesis; (2E,6E)-farnesyl diphosphate -> superpathway of ergosterol biosynthesis I
Evidence: computational

Reactions in order:
1. 2 acetyl-CoA <=> acetoacetyl-CoA + coenzyme A (EC 2.3.1.16, 2.3.1.9; ACETYL-COA-ACETYLTRANSFER-RXN)
   enzyme: acetyl-CoA C-acyltransferase, encoded by POT1 (YIL160C)
   enzyme: acetyl-CoA acetyltransferase, encoded by ERG10 (YPL028W); evidence: experimental. Note: Cytoplasmic acetyl-CoA acetyltransferase catalyzes the first reaction in the mevalonate pathway. [PMID 7989303, 9885152]
2. acetoacetyl-CoA + H2O + acetyl-CoA => H+ + coenzyme A + (S)-3-hydroxy-3-methylglutaryl-CoA (EC 2.3.3.10; HYDROXYMETHYLGLUTARYL-COA-SYNTHASE-RXN)
   enzyme: hydroxymethylglutaryl-CoA synthase, encoded by ERG13 (YML126C); inhibited by coenzyme A, N-ethylmaleimide, arsenite, acetoacetyl-CoA (competitive), p-chloromercuribenzoate, Cd2+, 2-bromoacetyl CoA, phenylarsenious oxide, (S)-3-hydroxy-3-methylglutaryl-CoA (competitive); evidence: experimental. Note: Hydroxymethylglutaryl-CoA synthase catalyzes the second reaction in the mevalonate pathway. [PMID 4561618, 4561617, 5933877, 5933879, 9784867, 9885152]
3. 2 H+ + 2 NADPH + (S)-3-hydroxy-3-methylglutaryl-CoA <=> 2 NADP+ + coenzyme A + (R)-mevalonate (EC 1.1.1.34; 1.1.1.34-RXN)
   enzyme: 3-hydroxy-3methylglutary-CoA reductase, encoded by HMG2 (YLR450W); inhibited by ergosterol; evidence: experimental
   enzyme: 3-hydroxy-3-methylglutaryl-CoA reductase, encoded by HMG1 (YML075C); inhibited by ergosterol; evidence: experimental
4. (R)-mevalonate + ATP <=> H+ + (R)-mevalonate 5-phosphate + ADP (EC 2.7.1.36; MEVALONATE-KINASE-RXN)
   enzyme: mevalonate kinase, encoded by ERG12 (YMR208W); evidence: experimental. Note: Mevalonate kinase catalyzes the fourth reaction in the mevalonate pathway. This is the first reaction in the ATP-requiring part of the pathway leading to isoprenoid formation. [PMID 2161381, 9885152]
5. (R)-mevalonate 5-phosphate + ATP <=> (R)-mevalonate diphosphate + ADP (EC 2.7.4.2; PHOSPHOMEVALONATE-KINASE-RXN)
   enzyme: phosphomevalonate kinase, encoded by ERG8 (YMR220W); evidence: experimental, PMID 1846667
6. (R)-mevalonate diphosphate + ATP => phosphate + CO2 + isopentenyl diphosphate + ADP (EC 4.1.1.33; DIPHOSPHOMEVALONTE-DECARBOXYLASE-RXN)
   enzyme: mevalonate pyrophosphate decarboxylase, encoded by MVD1 (YNR043W)
   enzyme: mevalonate diphosphate decarboxylase, encoded by MVD1 (YNR043W); Km ATP 61 µM, (R)-mevalonate diphosphate 123 µM; kcat (R)-mevalonate diphosphate 4.9 /s; evidence: experimental, PMID 9244250, 15169949
7. isopentenyl diphosphate <=> dimethylallyl diphosphate (EC 5.3.3.2; IPPISOM-RXN)
   enzyme: IPP isomerase, encoded by IDI1 (YPL117C); evidence: experimental, PMID 2681212. Note: IPP isomerase catalyzes the seventh reaction in the mevalonate pathway. The reaction is an interconversion of isopentenyl diphosphate (IPP) and dimethylallyl diphosphate (DMAPP) by a stereoselective antarafacial transposition of hydrogen. [PMID 1390779, 2681212, 9885152]

Genes (9): POT1, ERG10, ERG13, HMG2, HMG1, ERG12, ERG8, MVD1, IDI1
